Organism: Spirodela polyrhiza
Source: MapMan bin assignment (MapMan store resource 545)

Genes assigned to this bin (2):
- yp_004769687.1
- yp_004769674.1

MapMan bin: Protein translocation > chloroplast > inner envelope TIC translocation system > TIC-20 complex > component Tic214
Identifier: 23.1.3.1.2
Parent bin: Protein translocation > chloroplast > inner envelope TIC translocation system > TIC-20 complex
